Glycerol degradation via glycerol kinase pathway in Runella slithyformis DSM 19594

Class: Polyol metabolism. Proteins placed by automatic annotation (unreviewed entries).

Sub-pathway: sn-glycerol 3-phosphate from glycerol
Step 1 of 1: glycerol kinase (EC 2.7.1.30). Genes: glpK (Runsl_3741, A0A7U4E7E8)
  glycerol + ATP = sn-glycerol 3-phosphate + ADP + H(+) [RHEA:21644]
